Organism: Fragaria vesca
Source: MapMan bin assignment (PLAZA 5.0)

Genes assigned to this bin (1):
- FvH4_6g20690

MapMan bin: Coenzyme metabolism > tetrahydrofolate metabolism > pterin biosynthesis > dihydroneopterin aldolase
Identifier: 7.5.2.3
Parent bin: Coenzyme metabolism > tetrahydrofolate metabolism > pterin biosynthesis
